Betaine biosynthesis via choline pathway in Pseudomonas floridensis

Class: Amine and polyamine biosynthesis. Proteins placed by automatic annotation (unreviewed entries).

Sub-pathway: betaine from betaine aldehyde
Step 1 of 1: betaine-aldehyde dehydrogenase (EC 1.2.1.8); choline dehydrogenase (EC 1.1.99.1). Genes: betA (BZK31_28675, A0A1X0MHU5)
  betaine aldehyde + NAD(+) + H2O = glycine betaine + NADH + 2 H(+) [RHEA:15305]
  choline + A = betaine aldehyde + AH2 [RHEA:17433]

Not placed at a step:
Other members. Genes: betI (BZK31_20350, A0A1X0N2C0)
